A KEGG organism pathway
Organism: Allomicrovenator marinus (Prokaryotes > Bacteria > Deltaproteobacteria > Allomicrovenator)
Projected from a reference pathway through KEGG orthologs, so not all of it need apply to this organism.

## Reactions
D-Glucose 1-phosphate => dTDP-glucose. dTTP + D-Glucose 1-phosphate <=> Diphosphate + dTDP-glucose (R02328, EC 2.7.7.24). Catalysed by glucose-1-phosphate thymidylyltransferase: rfbA (FRD01_13910).
dTDP-glucose => dTDP-4-oxo-6-deoxy-D-glucose. dTDP-glucose <=> dTDP-4-oxo-6-deoxy-D-glucose + H2O (R06513, EC 4.2.1.46). Catalysed by dTDP-glucose 4,6-dehydratase: rfbB (FRD01_14035).

This pathway is Acarbose and validamycin biosynthesis - Allomicrovenator marinus.
KEGG pathway bbae00525
Class: Metabolism > Biosynthesis of other secondary metabolites
